Organism: Tripterygium wilfordii
Source: MapMan bin assignment (PLAZA 5.0)

Genes assigned to this bin (1):
- TWI59G0434

MapMan bin: Protein biosynthesis > organelle machinery > plastidial ribosome > large ribosomal subunit proteome > component psRPL5
Identifier: 17.7.2.1.5
Parent bin: Protein biosynthesis > organelle machinery > plastidial ribosome > large ribosomal subunit proteome
